L-phenylalanine biosynthesis in Propionibacterium cyclohexanicum

Class: Amino-acid biosynthesis. Proteins placed by automatic annotation (unreviewed entries).

Sub-pathway: phenylpyruvate from prephenate
Step 1 of 1: prephenate dehydratase (EC 4.2.1.51). Genes: SAMN05443377_1139 (A0A1H9SEJ2)
  prephenate + H(+) = 3-phenylpyruvate + CO2 + H2O [RHEA:21648]
